Fischerella sp. NIES-4106

Carbohydrate-active enzymes of this genome, by CAZy family (locus or protein name [GenBank protein]).
Taxonomy ID: 2005456
Lineage: cellular organisms; Bacteria; Bacillati; Cyanobacteriota/Melainabacteria group; Cyanobacteriota; Cyanophyceae; Nostocales; Hapalosiphonaceae; Fischerella; unclassified Fischerella
Glycoside Hydrolases (GH) in 43 proteins; GlycosylTransferases (GT) in 134 proteins; Polysaccharide Lyases (PL) in 2 proteins; Carbohydrate Esterases (CE) in 5 proteins; Carbohydrate-Binding Modules (CBM) in 10 proteins

GH1
  NIES4106_28480 [BAZ68089.1]
GH3
  NIES4106_00170 [BAZ65282.1]
GH10
  NIES4106_25290 [BAZ67772.1]
  NIES4106_38900 [BAZ69119.1]
GH13
  NIES4106_33840 [BAZ68619.1]
  NIES4106_44860 [BAZ69708.1]
  NIES4106_45030 [BAZ69725.1]
  NIES4106_46350 [BAZ69855.1]
  NIES4106_05050 [BAZ65760.1]
GH13+CBM20
  NIES4106_24780 [BAZ67721.1]
GH17
  NIES4106_58960 [BAZ71099.1]
GH23
  NIES4106_06080 [BAZ65863.1]
GH31
  NIES4106_43370 [BAZ69564.1]
  NIES4106_16690 [BAZ66916.1]
GH38
  NIES4106_17370 [BAZ66984.1]
GH57
  NIES4106_45710 [BAZ69793.1]
  NIES4106_10870 [BAZ66337.1]
  NIES4106_18340 [BAZ67081.1]
GH64
  NIES4106_59030 [BAZ71106.1]
GH65
  NIES4106_38960 [BAZ69125.1]
  NIES4106_04950 [BAZ65750.1]
GH77
  NIES4106_06160 [BAZ65871.1]
  NIES4106_45040 [BAZ69726.1]
GH100
  NIES4106_38130 [BAZ69044.1]
GH102
  NIES4106_28560 [BAZ68097.1]
  NIES4106_27010 [BAZ67944.1]
GH104
  NIES4106_29210 [BAZ68160.1]
GH116
  NIES4106_31610 [BAZ68399.1]
GH133
  NIES4106_05280 [BAZ65783.1]
  NIES4106_52150 [BAZ70422.1]
GH176
  NIES4106_33430 [BAZ68579.1]
  NIES4106_37310 [BAZ68962.1]
GHnc
  NIES4106_57670 [BAZ70970.1]
  NIES4106_46240 [BAZ69844.1]
  NIES4106_30720 [BAZ68311.1]
  NIES4106_57290 [BAZ70932.1]
  NIES4106_55740 [BAZ70777.1]
GT1
  NIES4106_13740 (fragment) [BAZ66622.1]
  NIES4106_08150 [BAZ66069.1]
GT2
  NIES4106_25510 [BAZ67794.1]
  NIES4106_16010 [BAZ66848.1]
  NIES4106_30110 [BAZ68250.1]
  NIES4106_39650 [BAZ69194.1]
  NIES4106_06660 [BAZ65921.1]
  NIES4106_47230 [BAZ69942.1]
  NIES4106_22270 [BAZ67472.1]
  NIES4106_34980 [BAZ68732.1]
  NIES4106_49220 [BAZ70135.1]
  NIES4106_25230 [BAZ67766.1]
  NIES4106_15960 [BAZ66843.1]
  NIES4106_33760 [BAZ68611.1]
  NIES4106_39700 [BAZ69199.1]
  NIES4106_33700 [BAZ68605.1]
  NIES4106_03800 [BAZ65640.1]
  NIES4106_47220 [BAZ69941.1]
  NIES4106_34970 [BAZ68731.1]
  NIES4106_00290 [BAZ65293.1]
  NIES4106_03860 [BAZ65646.1]
  NIES4106_08160 [BAZ66070.1]
  NIES4106_33710 [BAZ68606.1]
  NIES4106_31040 [BAZ68343.1]
  NIES4106_43650 [BAZ69592.1]
  NIES4106_39710 [BAZ69200.1]
  NIES4106_15950 [BAZ66842.1]
  NIES4106_21130 [BAZ67358.1]
  NIES4106_03790 [BAZ65639.1]
  NIES4106_39670 [BAZ69196.1]
  NIES4106_43420 [BAZ69569.1]
  NIES4106_16080 [BAZ66855.1]
  NIES4106_40840 [BAZ69313.1]
  NIES4106_43640 [BAZ69591.1]
  NIES4106_23450 [BAZ67590.1]
  NIES4106_33720 [BAZ68607.1]
  NIES4106_35830 [BAZ68816.1]
  NIES4106_06620 [BAZ65917.1]
  NIES4106_08370 [BAZ66090.1]
  NIES4106_26710 [BAZ67914.1]
  NIES4106_39540 [BAZ69183.1]
  NIES4106_10690 [BAZ66319.1]
  NIES4106_30850 [BAZ68324.1]
  NIES4106_38550 [BAZ69086.1]
  NIES4106_31000 [BAZ68339.1]
  NIES4106_38860 [BAZ69115.1]
  NIES4106_25210 [BAZ67764.1]
  NIES4106_39660 [BAZ69195.1]
GT4
  NIES4106_24760 (HepB) [BAZ67719.1]
  NIES4106_25180 [BAZ67761.1]
  NIES4106_26720 [BAZ67915.1]
  NIES4106_03880 [BAZ65648.1]
  NIES4106_32950 [BAZ68531.1]
  NIES4106_09150 [BAZ66168.1]
  NIES4106_08380 [BAZ66091.1]
  NIES4106_03810 [BAZ65641.1]
  NIES4106_16100 [BAZ66857.1]
  NIES4106_34880 [BAZ68722.1]
  NIES4106_32920 [BAZ68528.1]
  NIES4106_39680 [BAZ69197.1]
  NIES4106_05700 [BAZ65825.1]
  NIES4106_18530 [BAZ67100.1]
  NIES4106_06610 [BAZ65916.1]
  NIES4106_30160 [BAZ68255.1]
  NIES4106_38950 [BAZ69124.1]
  NIES4106_15890 [BAZ66836.1]
  NIES4106_22280 [BAZ67473.1]
  NIES4106_03180 [BAZ65579.1]
  NIES4106_42320 [BAZ69460.1]
  NIES4106_03890 [BAZ65649.1]
  NIES4106_33930 [BAZ68628.1]
  NIES4106_46560 [BAZ69876.1]
  NIES4106_38840 [BAZ69113.1]
  NIES4106_29500 [BAZ68189.1]
  NIES4106_39560 (fragment) [BAZ69185.1]
  NIES4106_32910 [BAZ68527.1]
  NIES4106_51860 [BAZ70393.1]
  NIES4106_39600 [BAZ69189.1]
  NIES4106_23430 [BAZ67588.1]
  NIES4106_30180 [BAZ68257.1]
  NIES4106_26740 [BAZ67917.1]
  NIES4106_36930 [BAZ68924.1]
  NIES4106_39550 (fragment) [BAZ69184.1]
  NIES4106_03900 [BAZ65650.1]
  NIES4106_09610 [BAZ66214.1]
  NIES4106_30130 [BAZ68252.1]
  NIES4106_38870 [BAZ69116.1]
  NIES4106_20760 (fragment) [BAZ67321.1]
  NIES4106_31030 [BAZ68342.1]
  NIES4106_26750 [BAZ67918.1]
  NIES4106_15940 [BAZ66841.1]
  NIES4106_40730 [BAZ69302.1]
  NIES4106_22300 [BAZ67475.1]
  NIES4106_16000 [BAZ66847.1]
  NIES4106_36650 [BAZ68898.1]
  NIES4106_30140 [BAZ68253.1]
  NIES4106_30190 [BAZ68258.1]
  NIES4106_34180 [BAZ68653.1]
  NIES4106_15900 [BAZ66837.1]
  NIES4106_03910 [BAZ65651.1]
  NIES4106_30200 [BAZ68259.1]
  NIES4106_19970 [BAZ67243.1]
  NIES4106_15990 [BAZ66846.1]
  NIES4106_34900 [BAZ68724.1]
  NIES4106_29960 [BAZ68235.1]
GT5
  NIES4106_21290 (Glga_1) [BAZ67374.1]
  NIES4106_26660 (Glga_2) [BAZ67909.1]
GT9
  NIES4106_12220 [BAZ66470.1]
  NIES4106_06230 [BAZ65878.1]
GT14
  NIES4106_32000 [BAZ68438.1]
GT19
  NIES4106_20840 (LpxB) [BAZ67329.1]
GT21
  NIES4106_07520 [BAZ66006.1]
GT26
  NIES4106_03750 [BAZ65635.1]
  NIES4106_25280 [BAZ67771.1]
  NIES4106_38890 [BAZ69118.1]
  NIES4106_14760 (RffM) [BAZ66724.1]
GT28
  NIES4106_49900 [BAZ70203.1]
GT35
  NIES4106_36070 [BAZ68840.1]
  NIES4106_22030 [BAZ67448.1]
  NIES4106_02070 [BAZ65468.1]
GT39
  NIES4106_20090 [BAZ67255.1]
GT41
  NIES4106_05710 [BAZ65826.1]
GT51
  NIES4106_43710 [BAZ69598.1]
  NIES4106_12050 [BAZ66453.1]
  NIES4106_18060 [BAZ67053.1]
  NIES4106_48650 [BAZ70078.1]
GT119
  NIES4106_25070 [BAZ67750.1]
  NIES4106_51130 [BAZ70321.1]
GT121
  NIES4106_46520 [BAZ69872.1]
GTnc
  NIES4106_13180 [BAZ66566.1]
  NIES4106_36640 [BAZ68897.1]
  NIES4106_38920 [BAZ69121.1]
  NIES4106_13230 [BAZ66571.1]
  NIES4106_30090 [BAZ68248.1]
PLnc
  NIES4106_17970 [BAZ67044.1]
  NIES4106_38780 [BAZ69107.1]
CE3
  NIES4106_37110 [BAZ68942.1]
CE4
  NIES4106_24970 [BAZ67740.1]
  NIES4106_13240 [BAZ66572.1]
CE9
  NIES4106_18420 [BAZ67089.1]
CE11
  NIES4106_20810 [BAZ67326.1]
CBM48+GH13
  NIES4106_44880 (Glgx_2) [BAZ69710.1]
  NIES4106_17910 [BAZ67038.1]
  NIES4106_21490 (Glgx_1) [BAZ67394.1]
  NIES4106_44870 [BAZ69709.1]
  NIES4106_55890 [BAZ70792.1]
  NIES4106_42900 (GlgB) [BAZ69517.1]
CBM50
  NIES4106_55190 [BAZ70722.1]
  NIES4106_06290 [BAZ65884.1]
  NIES4106_52170 [BAZ70423.1]